One subsystem of EMBL GEMs Sphingobium cloacae NBRC 102517, a genome-scale metabolic model of Sphingobium cloacae NBRC 102517: 3 reactions and 4 genes.
The model file names no subsystems; reactions are grouped by the subsystem or pathway that their identifiers have in BiGG, VMH, KEGG or MetaCyc, so a group may be only a fragment of its pathway.

- FMN + H2O => Phosphate + Riboflavin in the cytosol. ACP1 FMN (EC 3.1.3.2), encoded by WP_066520245.1.
- GTP + 3 H2O => Formate + 2 H+ + Diphosphate + 2 5 Diamino 6 hydroxy 4 5 phosphoribosylamino pyrimidine in the cytosol. GTP cyclohydrolase II, encoded by WP_066517104.1 or WP_066517843.1.
- H+ + H2O + 2 5 Diamino 6 hydroxy 4 5 phosphoribosylamino pyrimidine => 5-Amino-6-(5'-phosphoribosylamino)uracil + Ammonium in the cytosol. Diaminohydroxyphosphoribosylaminopyrimidine deaminase, encoded by WP_066520405.1.

Genes: WP_066520245.1, WP_066520405.1, WP_066517104.1, WP_066517843.1

Subsystem: Riboflavin metabolism